Glycolysis in Ehrlichia minasensis

Class: Carbohydrate degradation. Proteins placed by automatic annotation (unreviewed entries).

Sub-pathway: D-glyceraldehyde 3-phosphate from glycerone phosphate
Step 1 of 1: triose-phosphate isomerase (EC 5.3.1.1). Genes: tpiA (DRF75_00735, A0A4Q6I709)
  D-glyceraldehyde 3-phosphate = dihydroxyacetone phosphate [RHEA:18585]

Sub-pathway: pyruvate from D-glyceraldehyde 3-phosphate
Step 2 of 5: phosphoglycerate kinase (EC 2.7.2.3). Genes: pgk (DRF75_02505, A0A4Q6I6B6)
  (2R)-3-phosphoglycerate + ATP = (2R)-3-phospho-glyceroyl phosphate + ADP [RHEA:14801]
Step 3 of 5: phosphoglycerate mutase (2,3-diphosphoglycerate-dependent) (EC 5.4.2.11); phosphoglycerate mutase (2,3-diphosphoglycerate-independent) (EC 5.4.2.12). Genes: gpmI (DRF75_00465, A0A4Q6I760)
  (2R)-2-phosphoglycerate = (2R)-3-phosphoglycerate [RHEA:15901]
Step 4 of 5: phosphopyruvate hydratase (EC 4.2.1.11). Genes: eno (DRF75_00635, A0A4Q6I5L4)
  (2R)-2-phosphoglycerate = phosphoenolpyruvate + H2O [RHEA:10164]
